One subsystem of EMBL GEMs Methylomicrobium buryatense 5G, a genome-scale metabolic model of Methylomicrobium buryatense 5G: 20 reactions and 20 genes.
The model file names no subsystems; reactions are grouped by the subsystem or pathway that their identifiers have in BiGG, VMH, KEGG or MetaCyc, so a group may be only a fragment of its pathway.

- D-Erythrose 4-phosphate + H2O + Phosphoenolpyruvate -> 2-Dehydro-3-deoxy-D-arabino-heptonate 7-phosphate + Phosphate in the cytosol. 3-deoxy-D-arabino-heptulosonate 7-phosphate synthetase (EC 2.5.1.54), encoded by WP_017841317.1.
- 2-Dehydro-3-deoxy-D-arabino-heptonate 7-phosphate -> 3-Dehydroquinate + Phosphate in the cytosol. 3-dehydroquinate synthase (EC 4.2.3.4), encoded by WP_017840643.1.
- 3-Dehydroquinate -> 3-Dehydroshikimate + H2O in the cytosol. 3-dehydroquinate dehydratase, irreversible (EC 4.2.1.10), encoded by WP_017839153.1.
- 3-Dehydroshikimate + H+ + NADPH <-> NADP+ + Shikimate in the cytosol. Shikimate dehydrogenase (EC 1.1.1.282), encoded by WP_017842190.1.
- ATP + Shikimate -> ADP + H+ + Shikimate 5-phosphate in the cytosol. Shikimate kinase (EC 2.7.1.71), encoded by WP_017840644.1.
- Phosphoenolpyruvate + Shikimate 5-phosphate <-> 5-O-(1-Carboxyvinyl)-3-phosphoshikimate + Phosphate in the cytosol. 3-phosphoshikimate 1-carboxyvinyltransferase (EC 2.5.1.19), encoded by WP_026129956.1.
- 5-O-(1-Carboxyvinyl)-3-phosphoshikimate -> Chorismate + Phosphate in the cytosol. Chorismate synthase (EC 4.2.3.5), encoded by WP_017839306.1.
- Chorismate + L-Glutamine -> Anthranilate + L-Glutamate + H+ + Pyruvate in the cytosol. Anthranilate synthase (EC 4.1.3.27), encoded by WP_017841327.1 and WP_017841328.1.
- Anthranilate + 5-Phospho-alpha-D-ribose 1-diphosphate -> Diphosphate + N-(5-Phospho-D-ribosyl)anthranilate in the cytosol. Anthranilate phosphoribosyltransferase (EC 2.4.2.18), encoded by WP_017841329.1 or WP_017842656.1.
- N-(5-Phospho-D-ribosyl)anthranilate -> 1-(2-Carboxyphenylamino)-1-deoxy-D-ribulose 5-phosphate in the cytosol. Phosphoribosylanthranilate isomerase (irreversible) (EC 5.3.1.24), encoded by WP_017839052.1.
- 1-(2-Carboxyphenylamino)-1-deoxy-D-ribulose 5-phosphate + H+ -> C'-(3-Indolyl)-glycerol 3-phosphate + CO2 + H2O in the cytosol. Indole-3-glycerol-phosphate synthase (EC 4.1.1.48), encoded by WP_017841330.1.
- C'-(3-Indolyl)-glycerol 3-phosphate + L-Serine -> Glyceraldehyde 3-phosphate + H2O + L-Tryptophan in the cytosol. Tryptophan synthase (indoleglycerol phosphate) (EC 4.2.1.20), encoded by WP_017839053.1 and WP_017839054.1.
- C'-(3-Indolyl)-glycerol 3-phosphate -> Glyceraldehyde 3-phosphate + Indole in the cytosol. Tryptophan synthase (indoleglycerol phosphate) (EC 4.2.1.20), encoded by WP_017839054.1.
- Indole + L-Serine -> H2O + L-Tryptophan in the cytosol. Tryptophan synthase (indole) (EC 4.2.1.20), encoded by WP_017839053.1.
- 2-Oxoglutarate + L-Phenylalanine <-> L-Glutamate + Phenylpyruvate in the cytosol. Phenylalanine transaminase (EC 2.6.1.9), encoded by WP_017838829.1 or WP_017840115.1 or WP_017840163.1 or WP_017840900.1.
- 2-Oxoglutarate + L-Tyrosine <-> 3-(4-Hydroxyphenyl)pyruvate + L-Glutamate in the cytosol. Tyrosine transaminase (EC 2.6.1.1, 2.6.1.5, 2.6.1.57), encoded by WP_017838829.1 or WP_017840115.1 or WP_017840900.1.
- Chorismate -> Prephenate in the cytosol. Chorismate mutase (EC 5.4.99.5), encoded by WP_017838828.1.
- NAD+ + Prephenate -> 3-(4-Hydroxyphenyl)pyruvate + CO2 + NADH in the cytosol. Prephenate dehydrogenase (EC 1.3.1.12), encoded by WP_026129956.1.
- H+ + Prephenate -> CO2 + H2O + Phenylpyruvate in the cytosol. Prephenate dehydratase (EC 4.2.1.91), encoded by WP_017838828.1.
- H+ + Indolepyruvate <-> CO2 + Indole 3 acetaldehyde in the cytosol. Indole 3 pyruvate decarboxylase (EC 4.1.1.74), no gene assigned.

Genes: WP_017841329.1, WP_017842656.1, WP_017841327.1, WP_017841328.1, WP_017838828.1, WP_017839306.1, WP_017841317.1, WP_017840643.1, WP_017839153.1, WP_017841330.1, WP_017838829.1, WP_017840115.1, WP_017840163.1, WP_017840900.1, WP_026129956.1, WP_017839052.1, WP_017842190.1, WP_017840644.1, WP_017839053.1, WP_017839054.1

Subsystem: Tyrosine, Tryptophan, and Phenylalanine Metabolism